LOC106300422 targets
Brassica oleracea, PlantRegMap

Genes with the motif in their promoter (652):
LOC106343759, LOC106322885, LOC106323672, LOC106315725, LOC106310685, LOC106308055, LOC106329406, TRNAE-CUC, LOC106298366, LOC106310643, LOC106344854, LOC106311491, LOC106317912, LOC106298726, LOC106299671, LOC106313339, TRNAI-AAU, LOC106305119, LOC106303095, LOC106343076, LOC106319995, LOC106335636, LOC106309078, LOC106338735, LOC106308905,
LOC106325658, LOC106337098, TRNAS-UGA, LOC106307951, TRNAL-CAG, LOC106299151, LOC106310798, LOC106328644, LOC106333395, LOC106318228, LOC106308902, LOC106333064, LOC106317691, LOC106303099, LOC106318819, LOC106294085, LOC106301825, LOC106308104, LOC106330911, LOC106313795, LOC106340617, LOC106305446, LOC106338448, LOC106325990, LOC106344828,
LOC106330700, LOC106324189, LOC106307965, LOC106328234, LOC106329345, LOC106334862, LOC106340310, LOC106332069, LOC106319921, LOC106344986, LOC106332414, LOC106334393, LOC106339438, LOC106328507, LOC106333833, LOC106294909, LOC106339392, LOC106303096, LOC106315258, LOC106327137, LOC106333928, LOC106318729, LOC106318842, LOC106295018, LOC106298617,
LOC106340178, LOC106311414, LOC106326712, LOC106294339, LOC106310223, LOC106333459, LOC106344278, LOC106296325, LOC106322488, LOC106316717, LOC106310548, LOC106295117, LOC106311430, LOC106322660, LOC106336349, LOC106328854, LOC106323260, LOC106302873, LOC106296578, LOC106343939, LOC106318244, LOC106295330, LOC106325144, LOC106308057, LOC106322882,
LOC106337844, LOC106342421, LOC106306484, LOC106324513, LOC106313930, LOC106330501, LOC106302495, LOC106332290, LOC106302333, LOC106305103, LOC106332748, LOC106299673, LOC106296273, LOC106341508, LOC106294139, LOC106312657, LOC106301770, LOC106324157, TRNAR-ACG, LOC106312325, LOC106326963, LOC106329949, LOC106292527, LOC106319789, LOC106333659,
LOC106298850, LOC106317648, LOC106316612, LOC106337750, LOC106335107, LOC106312253, LOC106300009, LOC106305901, LOC106292639, LOC106303846, LOC106301803, LOC106335912, LOC106344904, LOC106300965, LOC106306071, LOC106339183, LOC106304938, LOC106340394, LOC106309183, LOC106298086, LOC106336065, LOC106319569, LOC106335461, LOC106328373, LOC106330352,
LOC106306227, LOC106295589, LOC106338715, LOC106339664, LOC106295875, LOC106310728, LOC106293671, LOC106296119, LOC106311949, LOC106333671, LOC106339945, LOC106340118, LOC106316301, LOC106332558, LOC106336814, LOC106316346, LOC106338104, LOC106314556, LOC106341048, LOC106333690, LOC106324059, LOC106333932, LOC106310809, LOC106319201, LOC106297998,
LOC106337330, LOC106310069, LOC106318990, LOC106341816, TRNAR-CCU, LOC106344434, LOC106321205, LOC106340836, LOC106302048, LOC106337822, LOC106314519, LOC106329966, LOC106301684, LOC106315257, LOC106336064, TRNAL-CAA, LOC106342834, LOC106295473, LOC106333689, LOC106299819, LOC106341070, LOC106313133, LOC106297917, LOC106319216, LOC106334805,
LOC106339932, LOC106317900, LOC106309145, LOC106302552, LOC106334186, LOC106315368, LOC106324869, LOC106304970, LOC106314417, LOC106334165, LOC106330555, LOC106292627, LOC106329564, LOC106297390, LOC106323610, LOC106338404, LOC106305902, LOC106336154, LOC106333164, LOC106326150, LOC106337895, LOC106321130, LOC106306322, LOC106306663, LOC106318882,
LOC106335971, LOC106308940, LOC106306379, LOC106308959, LOC106336530, LOC106298113, LOC106294341, LOC106333246, LOC106341530, LOC106302954, LOC106342982, LOC106317155, LOC106301237, LOC106322529, LOC106330244, LOC106303202, LOC106336380, LOC106298200, LOC106331536, LOC106312789, LOC106336920, LOC106300022, LOC106342449, LOC106312323, LOC106316192,
LOC106325701, LOC106324965, LOC106306790, LOC106343128, LOC106340140, LOC106340281, LOC106322745, LOC106341124, LOC106299932, LOC106325753, LOC106319783, LOC106296078, LOC106311818, LOC106343182, LOC106306034, LOC106341246, LOC106325826, LOC106307157, LOC106337654, LOC106306570, LOC106300353, LOC106338053, LOC106332479, LOC106322789, LOC106314167,
LOC106333429, LOC106342956, LOC106301500, LOC106302682, LOC106318037, LOC106337529, LOC106332417, LOC106339260, LOC106317092, LOC106308134, LOC106336863, LOC106318586, LOC106331210, LOC106341374, LOC106292632, LOC106303956, LOC106312656, LOC106309641, LOC106328222, LOC106337732, LOC106297882, LOC106299063, LOC106331772, LOC106292297, LOC106335888,
LOC106332582, LOC106313776, LOC106333249, TRNAC-GCA, LOC106345065, LOC106332658, LOC106331461, LOC106312626, LOC106312637, LOC106303373, LOC106296693, LOC106344810, LOC106304262, LOC106342587, LOC106305078, LOC106303842, LOC106333790, LOC106334675, LOC106325346, LOC106295720, LOC106325600, LOC106298417, LOC106294026, LOC106300871, LOC106329886,
LOC106329885, LOC106318133, LOC106341170, LOC106313501, LOC106319941, LOC106317511, LOC106314575, LOC106300608, LOC106337206, LOC106332512, LOC106293630, LOC106301350, LOC106323395, LOC106295562, LOC106293097, LOC106332409, LOC106338684, LOC106342273, LOC106302710, LOC106344819, LOC106321742, LOC106337213, LOC106331215, LOC106294471, LOC106318029,
LOC106325468, LOC106334947, LOC106297602, LOC106330068, LOC106327618, LOC106296677, LOC106317661, LOC106303248, LOC106316253, LOC106315731, LOC106325995, LOC106335267, LOC106318207, LOC106320482, LOC106327357, LOC106295484, LOC106343342, LOC106313629, LOC106294406, LOC106311489, LOC106318163, LOC106320905, LOC106305168, LOC106335163, LOC106333962,
LOC106326713, LOC106316553, LOC106338266, LOC106326210, TRNAG-GCC, LOC106342485, LOC106310821, LOC106334945, LOC106304910, LOC106330575, LOC106305746, LOC106326950, LOC106295147, LOC106330709, LOC106338301, LOC106311680, LOC106316826, LOC106321628, LOC106342648, LOC106331496, LOC106326430, LOC106334353, LOC106295226, LOC106295731, LOC106308163,
LOC106292663, LOC106310949, LOC106299300, LOC106319134, LOC106309766, TRNAP-AGG, LOC106296297, LOC106296184, LOC106332177, LOC106313952, LOC106297749, LOC106333710, LOC106340915, LOC106304680, LOC106338456, LOC106342802, LOC106335411, LOC106307832, LOC106298781, LOC106321694, LOC106334200, LOC106304870, LOC106326802, LOC106325440, LOC106325127,
LOC106340993, LOC106302050, LOC106333557, LOC106333471, LOC106343273, LOC106339509, LOC106292547, LOC106294246, LOC106318700, LOC106326138, LOC106329414, LOC106320427, LOC106337004, LOC106318441, LOC106313089, LOC106327627, TRNAT-AGU, LOC106310176, LOC106340650, LOC106293233, LOC106308084, LOC106322890, LOC106334437, LOC106319347, LOC106296575,
LOC106316761, LOC106338674, LOC106340071, LOC106292801, LOC106304156, LOC106341667, TRNAK-CUU, LOC106311156, LOC106310095, LOC106336811, LOC106310864, LOC106342215, LOC106298120, LOC106316600, LOC106292408, LOC106304362, LOC106309287, LOC106296042, LOC106319175, LOC106337600, LOC106298319, LOC106340407, LOC106323420, LOC106329851, LOC106335198,
LOC106316057, LOC106330178, LOC106301877, LOC106296215, LOC106337414, LOC106310425, LOC106324819, LOC106301609, LOC106319434, LOC106322133, LOC106326049, LOC106318570, LOC106320913, LOC106304081, LOC106306793, LOC106321732, LOC106309363, LOC106337547, LOC106295334, LOC106340907, LOC106334704, LOC106323377, LOC106345067, LOC106325750, LOC106306239,
LOC106317371, LOC106299396, LOC106338837, LOC106298597, LOC106312760, LOC106317486, LOC106318048, LOC106313796, LOC106295937, LOC106318394, LOC106329413, LOC106308077, LOC106328940, LOC106325530, LOC106325622, LOC106308145, LOC106342058, LOC106321937, LOC106333163, LOC106311415, LOC106295868, LOC106316806, LOC106330164, LOC106311372, LOC106331522,
LOC106298897, LOC106341787, LOC106292225, LOC106310554, LOC106292572, LOC106302374, LOC106306618, LOC106312341, LOC106323121, LOC106329503, LOC106331268, LOC106338683, LOC106315416, LOC106326556, LOC106301397, LOC106345021, LOC106310592, LOC106300689, LOC106307409, LOC106310072, LOC106344553, LOC106315460, LOC106331335, LOC106341788, LOC106331112,
LOC106334179, LOC106341387, LOC106312689, LOC106338624, LOC106301112, LOC106300473, LOC106326221, LOC106323117, LOC106326387, LOC106294172, LOC106331309, LOC106297718, LOC106312820, LOC106327982, LOC106316729, LOC106297025, LOC106344510, LOC106311364, LOC106330594, LOC106295647, LOC106318074, LOC106323412, LOC106300124, LOC106326432, LOC106306703,
LOC106300582, LOC106336695, LOC106309223, LOC106308179, LOC106336118, LOC106325653, LOC106301157, LOC106327878, LOC106330298, LOC106317501, LOC106336709, LOC106295159, LOC106295899, LOC106304461, LOC106316583, LOC106314061, LOC106334390, LOC106339860, LOC106330975, LOC106340888, LOC106344911, LOC106336010, LOC106338867, LOC106321727, LOC106340986,
LOC106334518, LOC106296750, LOC106331521, LOC106336760, LOC106335261, LOC106337482, LOC106328705, LOC106344954, LOC106319625, LOC106328297, LOC106324582, LOC106318049, LOC106306010, LOC106312631, LOC106339294, LOC106316466, LOC106327656, LOC106309300, LOC106319198, LOC106292731, LOC106296343, LOC106293300, LOC106301890, LOC106296849, LOC106311792,
LOC106322627, LOC106312570, LOC106304660, LOC106293440, TRNAV-AAC, LOC106300859, LOC106320746, LOC106305878, LOC106318193, LOC106335951, LOC106322758, LOC106341525, LOC106293439, LOC106301469, LOC106337612, LOC106318694, LOC106333445, LOC106334289, LOC106309605, LOC106333513, LOC106319470, LOC106335018, LOC106292353, LOC106305391, LOC106319582,
LOC106316670, LOC106334523
